# DNA replication - Methylobacterium durans
KEGG pathway mets03030
Organism: Methylobacterium durans (Prokaryotes > Bacteria > Alphaproteobacteria > Methylobacterium)
Projected from a reference pathway through KEGG orthologs, so not all of it need apply to this organism.
Class: Genetic Information Processing > Replication and repair

A complex network of interacting proteins and enzymes is required for DNA replication. Generally, DNA replication follows a multistep enzymatic pathway. At the DNA replication fork, a DNA helicase (DnaB or MCM complex) precedes the DNA synthetic machinery and unwinds the duplex parental DNA in cooperation with the SSB or RPA. On the leading strand, replication occurs continuously in a 5 to 3 direction, whereas on the lagging strand, DNA replication occurs discontinuously by synthesis and joining of short Okazaki fragments. In prokaryotes, the leading strand replication apparatus consists of a DNA polymerase (pol III core), a sliding clamp (beta), and a clamp loader (gamma delta complex). The DNA primase (DnaG) is needed to form RNA primers. Normally, during replication of the lagging-strand DNA template, an RNA primer is removed either by an RNase H or by the 5 to 3 exonuclease activity of DNA pol I, and the DNA ligase joins the Okazaki fragments. In eukaryotes, three DNA polymerases (alpha, delta, and epsilon) have been identified. DNA primase forms a permanent complex with DNA polymerase alpha. PCNA and RFC function as a clamp and a clamp loader. FEN 1 and RNase H1 remove the RNA from the Okazaki fragments and DNA ligase I joins the DNA.

Genes
* DK389_29000: 3'-5' exonuclease [K02342; EC 2.7.7.7]
* DK389_11160: DNA polymerase III subunit epsilon [K02342; EC 2.7.7.7]
* DK389_04025: DNA polymerase III subunit epsilon [K02342; EC 2.7.7.7]
* DK389_14335: DNA polymerase III subunit alpha [K02337; EC 2.7.7.7]
* DK389_18235: DNA polymerase III subunit gamma/tau [K02343; EC 2.7.7.7]
* DK389_26465: DNA polymerase III subunit delta' [K02341; EC 2.7.7.7]
* holA (DK389_11305): DNA polymerase III subunit delta [K02340; EC 2.7.7.7]
* DK389_16815: DNA polymerase III subunit chi [K02339; EC 2.7.7.7]
* DK389_01265: DNA polymerase III subunit beta [K02338; EC 2.7.7.7]
* DK389_16555: replicative DNA helicase [K02314; EC 5.6.2.3]
* DK389_17515: DNA primase [K02316; EC 2.7.7.101]
* DK389_00500: single-stranded DNA-binding protein [K03111]
* DK389_07120: ribonuclease HI [K03469; EC 3.1.26.4]
* DK389_23595: ribonuclease HI [K03469; EC 3.1.26.4]
* DK389_13040: ribonuclease HI [K03469; EC 3.1.26.4]
* DK389_15310: ribonuclease HII [K03470; EC 3.1.26.4]
* DK389_08735: DNA polymerase I [K02335; EC 2.7.7.7]
* DK389_17320: DNA ligase (NAD(+)) LigA [K01972; EC 6.5.1.2]
